FMN biosynthesis in Babesia bovis

Class: Cofactor biosynthesis. Proteins placed by automatic annotation (unreviewed entries).

Other members. Genes: BBOV_I003450 (A7AWJ9)
